L-methionine biosynthesis via de novo pathway in Thermoproteus uzoniensis 768-20

Class: Amino-acid biosynthesis. Proteins placed by automatic annotation (unreviewed entries).

Other members. Genes: TUZN_1468 (F2L1T3)
